Formaldehyde degradation in Acinetobacter bereziniae LMG 1003 = CIP 70.12

Class: One-carbon metabolism. Proteins placed by automatic annotation (unreviewed entries).

Sub-pathway: formate from formaldehyde (glutathione route)
Step 1 of 3: S-(hydroxymethyl)glutathione synthase (EC 4.4.1.22). Genes: gfa (F938_00170, N9DW96)
  S-(hydroxymethyl)glutathione = glutathione + formaldehyde [RHEA:22488]
